Organism: Erigeron canadensis
Source: MapMan bin assignment (PLAZA 5.0)

Genes assigned to this bin (2):
- ECA234G0637
- ECA248G0899

MapMan bin: RNA biosynthesis > RNA polymerase I-dependent transcription > transcription initiation factor (CCG/MEE12)
Identifier: 15.2.3
Parent bin: RNA biosynthesis > RNA polymerase I-dependent transcription
